Phenylalanine, tyrosine and tryptophan biosynthesis - Cutibacterium avidum
KEGG pathway pra00400
Organism: Cutibacterium avidum (Prokaryotes > Bacteria > Actinomycetota > Cutibacterium)
The steps and any description are KEGG's general ones. This genome's genes are matched to them by orthology.
Class: Metabolism > Amino acid metabolism

Shikimate pathway, phosphoenolpyruvate + erythrose-4P => chorismate (module M00022, partly present):
1. Phosphoenolpyruvate + D-Erythrose 4-phosphate => 2-Dehydro-3-deoxy-D-arabino-heptonate 7-phosphate. Phosphoenolpyruvate + D-Erythrose 4-phosphate + H2O <=> 2-Dehydro-3-deoxy-D-arabino-heptonate 7-phosphate + Orthophosphate (R01826, EC 2.5.1.54). Catalysed by 3-deoxy-7-phosphoheptulonate synthase: PALO_07190.
2. 2-Dehydro-3-deoxy-D-arabino-heptonate 7-phosphate => 3-Dehydroquinate. 2-Dehydro-3-deoxy-D-arabino-heptonate 7-phosphate <=> 3-Dehydroquinate + Orthophosphate (R03083, EC 4.2.3.4). Catalysed by 3-dehydroquinate synthase: PALO_05050.
3. 3-Dehydroquinate <=> 3-Dehydroshikimate. 3-Dehydroquinate <=> 3-Dehydroshikimate + H2O (R03084, EC 4.2.1.10). Catalysed by 3-dehydroquinate dehydratase II: PALO_02515.
4. 3-Dehydroshikimate <=> Shikimate. Reaction R02413. No gene is listed for this step.
5. Shikimate => Shikimate 3-phosphate. ATP + Shikimate <=> ADP + Shikimate 3-phosphate (R02412, EC 2.7.1.71). Catalysed by shikimate kinase: PALO_05055.
6. Shikimate 3-phosphate <=> 5-O-(1-Carboxyvinyl)-3-phosphoshikimate. Phosphoenolpyruvate + Shikimate 3-phosphate <=> Orthophosphate + 5-O-(1-Carboxyvinyl)-3-phosphoshikimate (R03460, EC 2.5.1.19). Catalysed by 3-phosphoshikimate 1-carboxyvinyltransferase: PALO_04605.
7. 5-O-(1-Carboxyvinyl)-3-phosphoshikimate => Chorismate. 5-O-(1-Carboxyvinyl)-3-phosphoshikimate <=> Chorismate + Orthophosphate (R01714, EC 4.2.3.5). Catalysed by chorismate synthase: PALO_05060.

Tryptophan biosynthesis, chorismate => tryptophan (module M00023, partly present):
1. Chorismate => Anthranilate. Chorismate + Ammonia <=> Anthranilate + Pyruvate + H2O (R00985, EC 4.1.3.27). Catalysed by anthranilate synthase component I: PALO_05300. Alternatively: Chorismate + L-Glutamine <=> Anthranilate + Pyruvate + L-Glutamate (R00986, EC 4.1.3.27). Catalysed by anthranilate synthase component I: PALO_05300.
2. Anthranilate <=> N-(5-Phospho-D-ribosyl)anthranilate. N-(5-Phospho-D-ribosyl)anthranilate + Diphosphate <=> Anthranilate + 5-Phospho-alpha-D-ribose 1-diphosphate (R01073, EC 2.4.2.18). Catalysed by anthranilate phosphoribosyltransferase: PALO_07250.
3. N-(5-Phospho-D-ribosyl)anthranilate <=> 1-(2-Carboxyphenylamino)-1-deoxy-D-ribulose 5-phosphate (R03509, EC 5.3.1.24). Catalysed by phosphoribosyl isomerase A: PALO_05190.
4. 1-(2-Carboxyphenylamino)-1-deoxy-D-ribulose 5-phosphate <=> Indoleglycerol phosphate. 1-(2-Carboxyphenylamino)-1-deoxy-D-ribulose 5-phosphate <=> Indoleglycerol phosphate + CO2 + H2O (R03508, EC 4.1.1.48). Catalysed by indole-3-glycerol phosphate synthase: PALO_05285.
5. Indoleglycerol phosphate <=> L-Tryptophan. L-Serine + Indoleglycerol phosphate <=> L-Tryptophan + D-Glyceraldehyde 3-phosphate + H2O (R02722, EC 4.2.1.20). Catalysed by tryptophan synthase alpha chain: trpA (PALO_05275); tryptophan synthase beta chain: PALO_05280.

Phenylalanine biosynthesis, chorismate => phenylpyruvate => phenylalanine (module M00024, partly present):
1. Chorismate <=> Prephenate (R01715, EC 5.4.99.5). Catalysed by chorismate mutase: PALO_02130.
2. Prephenate => Phenylpyruvate. Prephenate <=> Phenylpyruvate + H2O + CO2 (R01373, EC 4.2.1.51). Catalysed by prephenate dehydratase: PALO_11245.
3. Phenylpyruvate <=> L-Phenylalanine. L-Phenylalanine + 2-Oxoglutarate <=> Phenylpyruvate + L-Glutamate (R00694, EC 2.6.1.9). Catalysed by histidinol-phosphate aminotransferase: PALO_10425, PALO_05205.

Tyrosine biosynthesis, chorismate => HPP => tyrosine (module M00025, partly present):
1. Chorismate <=> Prephenate. Reaction R01715 (PALO_02130), as in step 1 of module M00024.
2. Prephenate <=> 3-(4-Hydroxyphenyl)pyruvate. Prephenate + NAD+ <=> 3-(4-Hydroxyphenyl)pyruvate + CO2 + NADH + H+ (R01728, EC 1.3.1.12). Catalysed by prephenate dehydrogenase: PALO_04920.
3. 3-(4-Hydroxyphenyl)pyruvate <=> L-Tyrosine. L-Tyrosine + 2-Oxoglutarate <=> 3-(4-Hydroxyphenyl)pyruvate + L-Glutamate (R00734, EC 2.6.1.9). Catalysed by histidinol-phosphate aminotransferase: PALO_10425, PALO_05205.

Further reactions:
- L-Arogenate => L-Phenylalanine. L-Arogenate <=> L-Phenylalanine + H2O + CO2 (R00691, EC 4.2.1.51). Catalysed by prephenate dehydratase: PALO_11245.
- Indoleglycerol phosphate <=> Indole. Indoleglycerol phosphate <=> Indole + D-Glyceraldehyde 3-phosphate (R02340, EC 4.2.1.20). Catalysed by tryptophan synthase alpha chain: trpA; tryptophan synthase beta chain: PALO_05280.
- Indole => L-Tryptophan. L-Serine + Indole <=> L-Tryptophan + H2O (R00674, EC 4.2.1.20). Catalysed by tryptophan synthase alpha chain: trpA; tryptophan synthase beta chain: PALO_05280.
